Organism: Mycolicibacterium doricum. Proteins placed by automatic annotation (unreviewed entries).

Sub-pathway: (R)-pantoate from 3-methyl-2-oxobutanoate
Step 1 of 2: 3-methyl-2-oxobutanoate hydroxymethyltransferase (EC 2.1.2.11). Genes: panB (AWC01_12125, A0A1X1T6V5)
  (6R)-5,10-methylene-5,6,7,8-tetrahydrofolate + 3-methyl-2-oxobutanoate + H2O = 2-dehydropantoate + (6S)-5,6,7,8-tetrahydrofolate [RHEA:11824]
Step 2 of 2: 2-dehydropantoate 2-reductase (EC 1.1.1.169). Genes: AWC01_10690 (A0A1X1T826)
  (R)-pantoate + NADP(+) = 2-dehydropantoate + NADPH + H(+) [RHEA:16233]

Sub-pathway: beta-alanine from L-aspartate
Step 1 of 1: aspartate 1-decarboxylase (EC 4.1.1.11). Genes: panD (AWC01_03810, A0A1X1TJ29)
  L-aspartate + H(+) = beta-alanine + CO2 [RHEA:19497]

Sub-pathway: (R)-pantothenate from (R)-pantoate and beta-alanine
Step 1 of 1: pantoate--beta-alanine ligase (AMP-forming) (EC 6.3.2.1). Genes: panC (AWC01_03805, A0A1X1TIP9)
  (R)-pantoate + beta-alanine + ATP = (R)-pantothenate + AMP + diphosphate + H(+) [RHEA:10912]

Pathway: (R)-pantothenate biosynthesis (cofactor biosynthesis) in Mycolicibacterium doricum.
